Pathway: Carbon fixation pathways in prokaryotes - Spiroplasma syrphidicola
KEGG pathway ssyr00720
Organism: Spiroplasma syrphidicola (Prokaryotes > Bacteria > Mycoplasmatota > Spiroplasma)
Projected from a reference pathway through KEGG orthologs, so not all of it need apply to this organism.
Only part of this genome's gene assignments is listed here.
Class: Metabolism > Energy metabolism

Carbon fixation is an important pathway for autotrophs living in various environments. Plants and cyanobacteria fix CO2 as organic compounds using solar energy mainly by the reductive pentose phosphate cycle (also called Calvin cycle, Calvin-Benson cycle, or Calvin-Benson-Bassham cycle). There are, at least, five additional carbon fixation pathways known to exist in autotrophic bacteria and archaea, which differ in reducing compounds, energy source, and oxygen sensitivity of enzymes. (i) The reductive citric acid cycle (Arnon-Buchanan cycle) is found in microaerophiles and anaerobes, such as green sulfur bacteria. In one complete turn of this cycle, four molecules of CO2 are fixed by the enzymes that are sensitive to oxygen, resulting in the production of one molecule of oxaloacetate, which is itself an intermediate of the cycle. (ii) The reductive acetyl-CoA pathway (Wood-Ljungdahl pathway) is found in strictly anaerobic bacteria and archaea (Proteobacteria, Planctomycetes, Spirochaetes, and Euryarchaeota), some of which are methane-forming. A bifunctional enzyme, carbon monoxide dehydrogenase/acetyl-CoA synthase, catalyzes the reactions from CO2 to CO and from CO2 to a methyl group, and then to generate acetyl-CoA. (iii) The 3-hydroxypropionate bicycle is found in some green non-sulphur bacteria of the family Chloroflexaceae. In one complete turn of this bicycle, three molecules of bicarbonate are converted into one molecule of pyruvate. In addition, this bicycle provides the secondary benefit of useful intermediates for biosynthesis: acetyl-CoA, glyoxylate, and succinyl-CoA. (iv) The hydroxypropionate-hydroxybutyrate cycle is found in aerobic Crenarchaeota, Acidianus, Metallosphaera, and Sulfolobales. Some of the intermediates and the carboxylation reactions are the same as in the 3-hydroxypropionate bicycle. One complete turn of this cycle generates two molecules of acetyl-CoA, one of which is reutilized in the the cycle and the other is removed for cell material biosynthesis. (v) The dicarboxylate-hydroxybutyrate cycle was named after its intermediates: succinate (a kind of dicarboxylate) and hydroxybutyrate. This cycle has been found only in Ignicoccus hospitals, a strictly anaerobic hyperthermophilic archaea. Recent genome study suggests that this cycle may exist in Desulfurococcales (to which Ignicoccus belongs) and Thermoproteales (a taxon close to the origin of archaea). The first half of the cycle, from acetyl-CoA to succinate-CoA, corresponds to the reductive citric acid cycle and the latter half of the cycle, from succinate-CoA to two molecules of acetyl-CoA, corresponds to the hydroxypropionate-hydroxybutyrate cycle.

Phosphate acetyltransferase-acetate kinase pathway, acetyl-CoA => acetate (module M00579, complete in this genome):
Step 1: Acetyl-CoA <=> Acetyl phosphate. Acetyl-CoA + Orthophosphate <=> CoA + Acetyl phosphate (R00230, EC 2.3.1.8). Catalysed by phosphate acetyltransferase: eutD (SSYRP_v1c07930).
Step 2: Acetyl phosphate <=> Acetate. ATP + Acetate <=> ADP + Acetyl phosphate (R00315, EC 2.7.2.1). Catalysed by acetate kinase: ackA (SSYRP_v1c07920).

Further reactions:
  Formate + Tetrahydrofolate => 10-Formyltetrahydrofolate. Tetrahydrofolate + Formate + ATP <=> ADP + Orthophosphate + 10-Formyltetrahydrofolate (R00943, EC 6.3.4.3). Catalysed by formate--tetrahydrofolate ligase: fhs (SSYRP_v1c06220).
  10-Formyltetrahydrofolate => 5,10-Methenyltetrahydrofolate. 5,10-Methenyltetrahydrofolate + H2O <=> 10-Formyltetrahydrofolate + H+ (R01655, EC 3.5.4.9). Catalysed by methylenetetrahydrofolate dehydrogenase (NADP+) / methenyltetrahydrofolate cyclohydrolase: folD (SSYRP_v1c06230).
  5,10-Methenyltetrahydrofolate => 5,10-Methylenetetrahydrofolate. 5,10-Methylenetetrahydrofolate + NADP+ <=> 5,10-Methenyltetrahydrofolate + NADPH (R01220, EC 1.5.1.5). Catalysed by methylenetetrahydrofolate dehydrogenase (NADP+) / methenyltetrahydrofolate cyclohydrolase: folD.

Modules complete in this genome:
  Phosphate acetyltransferase-acetate kinase pathway, acetyl-CoA => acetate (M00579)
